Cell division > cytokinesis > phragmoplast disassembly > Katanin ATP-dependent microtubule severing complex > regulatory component
Lotus japonicus, MapMan bin assignment (MapMan store resource 543)

Identifier: 13.4.4.2.2
Parent bin: Cell division > cytokinesis > phragmoplast disassembly > Katanin ATP-dependent microtubule severing complex

Genes assigned to this bin (2):
- lotjagi2g1v0236500
- lotjagi6g1v0336900
